Clusters of the STRING functional association network
Organism: Gossypium raimondii
Each line gives the genes, then the name.

A0A0D2MMQ6, A0A0D2QMM7, A0A0D2SSR4, A0A0D2UIH0, A0A0D2V0R6 -> SUN domain-containing protein 1-5, and Short-chain dehydrogenase/reductase, conserved site
A0A0D2LTC4, A0A0D2MHA3, A0A0D2NWI5, RbcL, A0A0D2Q8K9, A0A0D2Q916, A0A0D2QDI1, A0A0D2QQV4, A0A0D2QR11, A0A0D2QT50, A0A0D2QXV8, A0A0D2R203, A0A0D2RCH0, A0A0D2RD76, A0A0D2RN76, A0A0D2RNZ6, A0A0D2RQ21, A0A0D2RS10, A0A0D2S8G2, A0A0D2SB33, A0A0D2SEL4, A0A0D2SGJ4, A0A0D2T5J1, A0A0D2TFK9, A0A0D2VAV5, A0A0D2VLQ2, A0A0D2VTV2, A0A0D2W1S6, A0A0D2W4Y7, K4HMF1_GOSRA, K4HMH5_GOSRA -> Mixed, incl. Protein PIN-LIKES 1/3/4/5/7, and Malic enzyme, NAD binding domain
A0A0D2MHA3, A0A0D2Q916, A0A0D2QQV4, A0A0D2QR11, A0A0D2QT50, A0A0D2QXV8, A0A0D2R203, A0A0D2RD76, A0A0D2RQ21, A0A0D2RS10, A0A0D2SEL4, A0A0D2SGJ4, A0A0D2T5J1, A0A0D2TFK9, A0A0D2VAV5, A0A0D2VLQ2, A0A0D2W1S6 -> Protein PIN-LIKES 1/3/4/5/7, and Malic enzyme, NAD binding domain
A0A0D2MHA3, A0A0D2QQV4, A0A0D2R203, A0A0D2RQ21, A0A0D2SEL4, A0A0D2W1S6 -> Protein PIN-LIKES 1/3/4/5/7, and Malic enzyme, NAD binding domain
A0A0D2Q916, A0A0D2QXV8, A0A0D2RD76, A0A0D2VAV5, A0A0D2VLQ2 -> Protein PIN-LIKES 2/6, and Malic enzyme, N-terminal domain
RbcL, A0A0D2RN76, A0A0D2S8G2, A0A0D2W4Y7, K4HMF1_GOSRA, K4HMH5_GOSRA -> Photorespiration, and Ribulose-bisphosphate carboxylase activity
A0A0D2MG31, A0A0D2MTG6, A0A0D2NH72, A0A0D2NUV7, A0A0D2P142, A0A0D2PWL1, A0A0D2QNH3, A0A0D2QPI4, A0A0D2QSM1, A0A0D2QST3, A0A0D2QT57, A0A0D2QUB6, A0A0D2QWR2, A0A0D2R4K2, A0A0D2RG36, A0A0D2RRH6, A0A0D2RWA1, A0A0D2RXE1, A0A0D2SSF6, A0A0D2T2W2, A0A0D2TN08, A0A0D2TPT6, A0A0D2TS31, A0A0D2TT76, A0A0D2TXB0, A0A0D2TXB3, A0A0D2U2T1, A0A0D2UBY9, A0A0D2USD8, A0A0D2UUU8, A0A0D2UZN9, A0A0D2V3Y0, A0A0D2V4B3, A0A0D2V6G1, A0A0D2VC77, A0A0D2VCB1, A0A0D2VVS1, A0A0D2VYI1 -> Mixed, incl. Riboflavin metabolic process, and Nucleotide catabolic process
A0A0D2M8A6, A0A0D2MA86, A0A0D2N696, Rps16, A0A0D2NBV6, A0A0D2P1L3, A0A0D2PCW3, A0A0D2PIB2, A0A0D2PMQ4, A0A0D2PMX5, A0A0D2PP09, A0A0D2PVL0, A0A0D2Q336, A0A0D2Q342, A0A0D2Q616, A0A0D2Q790, A0A0D2QA85, A0A0D2QG50, A0A0D2QNC8, A0A0D2QR65, A0A0D2QX18, A0A0D2R5L2, A0A0D2RA42, A0A0D2RI67, A0A0D2RP64, A0A0D2RPU3, A0A0D2RRA8, A0A0D2RWB5, A0A0D2S0T6, A0A0D2S2K1, A0A0D2SA94, A0A0D2SB02, A0A0D2SJS5, A0A0D2SM70, A0A0D2SWJ6, A0A0D2T9E1, A0A0D2T9M3, A0A0D2TBU6, A0A0D2TLV6, A0A0D2TM28, A0A0D2TQN6, A0A0D2TST4, A0A0D2TTY5, A0A0D2TX02, A0A0D2TXQ5, A0A0D2TYB6, A0A0D2U340, A0A0D2U492, A0A0D2UE43, A0A0D2UEB7, A0A0D2UFH8, A0A0D2UGV4, A0A0D2ULD7, A0A0D2UMB5, A0A0D2UMS8, A0A0D2UNP3, A0A0D2UUS5, A0A0D2VEK6, B456_N019400 -> Ribosome
A0A0D2MG31, A0A0D2MTG6, A0A0D2NH72, A0A0D2P142, A0A0D2QNH3, A0A0D2QST3, A0A0D2QT57, A0A0D2QUB6, A0A0D2QWR2, A0A0D2R4K2, A0A0D2RG36, A0A0D2RRH6, A0A0D2RWA1, A0A0D2RXE1, A0A0D2SSF6, A0A0D2T2W2, A0A0D2TPT6, A0A0D2TS31, A0A0D2TT76, A0A0D2TXB0, A0A0D2TXB3, A0A0D2U2T1, A0A0D2UBY9, A0A0D2USD8, A0A0D2V3Y0, A0A0D2V4B3, A0A0D2V6G1, A0A0D2VC77, A0A0D2VCB1, A0A0D2VVS1, A0A0D2VYI1 -> Mixed, incl. Riboflavin metabolic process, and Adenosine deaminase activity
A0A0D2MG31, A0A0D2NH72, A0A0D2QST3, A0A0D2QWR2, A0A0D2RG36, A0A0D2RXE1, A0A0D2SSF6, A0A0D2T2W2, A0A0D2TS31, A0A0D2TT76, A0A0D2TXB0, A0A0D2TXB3, A0A0D2U2T1, A0A0D2USD8, A0A0D2V3Y0, A0A0D2V4B3, A0A0D2VC77, A0A0D2VCB1, A0A0D2VVS1, A0A0D2VYI1 -> Adenosine deaminase activity, and Nucleotide catabolic process
A0A0D2RG36, A0A0D2RXE1, A0A0D2SSF6, A0A0D2T2W2, A0A0D2TS31, A0A0D2TT76, A0A0D2TXB0, A0A0D2TXB3, A0A0D2U2T1, A0A0D2USD8, A0A0D2V4B3, A0A0D2VC77, A0A0D2VCB1, A0A0D2VVS1, A0A0D2VYI1 -> Mixed, incl. Adenosine deaminase activity, and Uridine nucleosidase activity
A0A0D2SSF6, A0A0D2TS31, A0A0D2TXB3, A0A0D2U2T1, A0A0D2USD8, A0A0D2V4B3, A0A0D2VC77, A0A0D2VCB1 -> Adenosine deaminase activity, and dGTP metabolic process
A0A0D2M8A6, A0A0D2MA86, A0A0D2N696, Rps16, A0A0D2NBV6, A0A0D2P1L3, A0A0D2PCW3, A0A0D2PIB2, A0A0D2PMQ4, A0A0D2PMX5, A0A0D2PP09, A0A0D2Q336, A0A0D2Q342, A0A0D2Q616, A0A0D2Q790, A0A0D2QA85, A0A0D2QG50, A0A0D2QNC8, A0A0D2QR65, A0A0D2QX18, A0A0D2R5L2, A0A0D2RA42, A0A0D2RI67, A0A0D2RP64, A0A0D2RRA8, A0A0D2RWB5, A0A0D2S0T6, A0A0D2S2K1, A0A0D2SB02, A0A0D2SJS5, A0A0D2SM70, A0A0D2SWJ6, A0A0D2T9E1, A0A0D2T9M3, A0A0D2TBU6, A0A0D2TLV6, A0A0D2TM28, A0A0D2TQN6, A0A0D2TST4, A0A0D2TTY5, A0A0D2TX02, A0A0D2TXQ5, A0A0D2TYB6, A0A0D2U340, A0A0D2U492, A0A0D2UE43, A0A0D2UEB7, A0A0D2UFH8, A0A0D2UGV4, A0A0D2ULD7, A0A0D2UMB5, A0A0D2UNP3, A0A0D2UUS5, B456_N019400 -> Organellar large ribosomal subunit, and rRNA binding
A0A0D2MTG6, A0A0D2P142, A0A0D2QNH3, A0A0D2QT57, A0A0D2QUB6, A0A0D2R4K2, A0A0D2RRH6, A0A0D2RWA1, A0A0D2TPT6, A0A0D2UBY9, A0A0D2V6G1 -> Riboflavin metabolic process
A0A0D2P142, A0A0D2QT57, A0A0D2RWA1, A0A0D2TPT6, A0A0D2V6G1 -> Lumazine synthase, and Riboflavin biosynthesis protein RibBA
A0A0D2M8A6, A0A0D2MA86, A0A0D2N696, Rps16, A0A0D2NBV6, A0A0D2P1L3, A0A0D2PCW3, A0A0D2PIB2, A0A0D2PMQ4, A0A0D2PMX5, A0A0D2Q336, A0A0D2Q342, A0A0D2QG50, A0A0D2QR65, A0A0D2QX18, A0A0D2RA42, A0A0D2RI67, A0A0D2RP64, A0A0D2RRA8, A0A0D2RWB5, A0A0D2S0T6, A0A0D2SB02, A0A0D2SM70, A0A0D2T9M3, A0A0D2TBU6, A0A0D2TLV6, A0A0D2TM28, A0A0D2TST4, A0A0D2TTY5, A0A0D2TX02, A0A0D2TYB6, A0A0D2U340, A0A0D2U492, A0A0D2UE43, A0A0D2UEB7, A0A0D2UFH8, A0A0D2ULD7, A0A0D2UNP3, A0A0D2UUS5, B456_N019400 -> L28p-like, and rRNA binding
A0A0D2NUV7, A0A0D2PWL1, A0A0D2QPI4, A0A0D2QSM1, A0A0D2TN08, A0A0D2UUU8 -> Alkylated DNA binding, and Pyrimidine 5-nucleotidase
A0A0D2LYY9, A0A0D2MSZ4, A0A0D2MXQ4, A0A0D2N4M3, A0A0D2NIC9, A0A0D2NP26, A0A0D2PQP0, A0A0D2Q424, A0A0D2QIW8, A0A0D2QML6, A0A0D2R8B9, A0A0D2REG3, A0A0D2RV66, A0A0D2RX87, A0A0D2SBZ5, A0A0D2SCF0, A0A0D2SE89, A0A0D2SXT8, A0A0D2TJ67, A0A0D2TL69, A0A0D2TP42, A0A0D2TRJ5, A0A0D2U1T7, A0A0D2U8F0, A0A0D2VHM3, A0A0D2W6W4 -> Nicotinate and nicotinamide metabolism, and Purple acid phosphatase
A0A0D2M8A6, A0A0D2MA86, A0A0D2N696, Rps16, A0A0D2NBV6, A0A0D2P1L3, A0A0D2PIB2, A0A0D2PMQ4, A0A0D2PMX5, A0A0D2Q336, A0A0D2Q342, A0A0D2QR65, A0A0D2QX18, A0A0D2RA42, A0A0D2RI67, A0A0D2RP64, A0A0D2RRA8, A0A0D2RWB5, A0A0D2S0T6, A0A0D2SB02, A0A0D2SM70, A0A0D2T9M3, A0A0D2TM28, A0A0D2TST4, A0A0D2TTY5, A0A0D2TX02, A0A0D2TYB6, A0A0D2U340, A0A0D2U492, A0A0D2UE43, A0A0D2UEB7, A0A0D2UFH8, A0A0D2UNP3, A0A0D2UUS5, B456_N019400 -> Mixed, incl. L28p-like, and L21-like superfamily
A0A0D2LYY9, A0A0D2MSZ4, A0A0D2MXQ4, A0A0D2N4M3, A0A0D2NIC9, A0A0D2PQP0, A0A0D2R8B9, A0A0D2RV66, A0A0D2RX87, A0A0D2SBZ5, A0A0D2TJ67, A0A0D2U1T7, A0A0D2U8F0, A0A0D2VHM3 -> Nicotinate and nicotinamide metabolism
A0A0D2MSZ4, A0A0D2MXQ4, A0A0D2RX87, A0A0D2SBZ5, A0A0D2U1T7 -> Sir2 family, and NAD/GMP synthase
A0A0D2LYY9, A0A0D2N4M3, A0A0D2PQP0, A0A0D2R8B9, A0A0D2TJ67, A0A0D2VHM3 -> Nicotinate phosphoribosyltransferase-like, C-terminal, and NAD catabolic process
A0A0D2Q424, A0A0D2SCF0, A0A0D2SXT8, A0A0D2TP42, A0A0D2TRJ5 -> FMN adenylyltransferase activity, and Purple acid phosphatase
A0A0D2MA86, Rps16, A0A0D2PIB2, A0A0D2PMQ4, A0A0D2PMX5, A0A0D2Q336, A0A0D2Q342, A0A0D2RP64, A0A0D2RWB5, A0A0D2SB02, A0A0D2T9M3, A0A0D2TM28, A0A0D2TST4, A0A0D2TTY5, A0A0D2TX02, A0A0D2UE43, A0A0D2UEB7, A0A0D2UNP3, A0A0D2UUS5, B456_N019400 -> Mixed, incl. L28p-like, and L21-like superfamily
A0A0D2LSZ5, A0A0D2N4U8, A0A0D2N4V0, A0A0D2NAH8, A0A0D2NFZ3, A0A0D2PN59, A0A0D2PTH7, A0A0D2QAB7, A0A0D2QGN1, A0A0D2RA07, A0A0D2RAV2, A0A0D2RB31, A0A0D2RG73, A0A0D2RGI9, A0A0D2RS77, A0A0D2RYR6, A0A0D2SIB4, A0A0D2SJR7, A0A0D2SL38, A0A0D2SNB1, A0A0D2STD5, A0A0D2SY95, A0A0D2T6F2, A0A0D2TF53, A0A0D2TFU0, A0A0D2TN23, A0A0D2TNN2, A0A0D2TP55, A0A0D2U2E1, A0A0D2U413, A0A0D2UEB4, A0A0D2UEG1, A0A0D2UI24, A0A0D2UNZ4, A0A0D2VD16 -> Coenzyme A biosynthetic process, and Sigma factor PP2C-like phosphatases
A0A0D2NFZ3, A0A0D2PTH7, A0A0D2QAB7, A0A0D2RA07, A0A0D2RAV2, A0A0D2RG73, A0A0D2RYR6, A0A0D2SIB4, A0A0D2SJR7, A0A0D2SNB1, A0A0D2STD5, A0A0D2SY95, A0A0D2T6F2, A0A0D2TF53, A0A0D2TFU0, A0A0D2TN23, A0A0D2TP55, A0A0D2U413, A0A0D2UEG1, A0A0D2UNZ4, A0A0D2VD16 -> Mixed, incl. Coenzyme A biosynthetic process, and Pantothenate metabolic process
A0A0D2MA86, Rps16, A0A0D2PIB2, A0A0D2PMQ4, A0A0D2PMX5, A0A0D2Q336, A0A0D2RWB5, A0A0D2SB02, A0A0D2TM28, A0A0D2TST4, A0A0D2TTY5, A0A0D2UE43, A0A0D2UNP3, A0A0D2UUS5, B456_N019400 -> Mixed, incl. L28p-like, and L21-like superfamily
A0A0D2NFZ3, A0A0D2PTH7, A0A0D2QAB7, A0A0D2RA07, A0A0D2RAV2, A0A0D2RG73, A0A0D2RYR6, A0A0D2SIB4, A0A0D2SJR7, A0A0D2SY95, A0A0D2T6F2, A0A0D2TF53, A0A0D2TFU0, A0A0D2TN23, A0A0D2U413, A0A0D2VD16 -> Coenzyme A biosynthetic process, and Pantothenate metabolic process
A0A0D2PTH7, A0A0D2QAB7, A0A0D2RAV2, A0A0D2RG73, A0A0D2RYR6, A0A0D2SY95, A0A0D2T6F2, A0A0D2TF53, A0A0D2TFU0, A0A0D2TN23, A0A0D2U413 -> Coenzyme A biosynthetic process
A0A0D2QAB7, A0A0D2RG73, A0A0D2T6F2, A0A0D2TN23, A0A0D2U413 -> Coenzyme A biosynthetic process
A0A0D2PMX5, A0A0D2Q336, A0A0D2TM28, A0A0D2TTY5, B456_N019400 -> Mixed, incl. Protein unfolding, and Ribosomal protein L9
A0A0D2LSZ5, A0A0D2N4U8, A0A0D2N4V0, A0A0D2NAH8, A0A0D2PN59, A0A0D2QGN1, A0A0D2RB31, A0A0D2RGI9, A0A0D2RS77, A0A0D2SL38, A0A0D2TNN2, A0A0D2U2E1, A0A0D2UEB4, A0A0D2UI24 -> Mixed, incl. Neurotransmitter clearance, and Phosphorylase superfamily
A0A0D2LSZ5, A0A0D2N4U8, A0A0D2N4V0, A0A0D2PN59, A0A0D2RGI9, A0A0D2RS77, A0A0D2U2E1 -> Neurotransmitter clearance, and Phosphorylase superfamily
A0A0D2NAH8, A0A0D2QGN1, A0A0D2SL38, A0A0D2UEB4, A0A0D2UI24 -> Peptidyl-threonine dephosphorylation
A0A0D2N1T1, A0A0D2N2X5, A0A0D2N758, A0A0D2N7I0, A0A0D2NU96, A0A0D2NW83, A0A0D2NZK4, A0A0D2P645, A0A0D2P855, A0A0D2P8T6, A0A0D2P902, A0A0D2PFU9, A0A0D2PMF3, A0A0D2PUK8, A0A0D2QCS4, A0A0D2QGJ2, A0A0D2QIW4, A0A0D2QUN3, A0A0D2QYG6, A0A0D2R4J6, A0A0D2R883, A0A0D2R8R8, A0A0D2RE88, A0A0D2RF36, A0A0D2RLN6, A0A0D2RN70, A0A0D2RY37, A0A0D2S564, A0A0D2S6I7, A0A0D2S6X6, A0A0D2S9Q2, A0A0D2SCT4, A0A0D2SD30, A0A0D2SDZ5, A0A0D2SFK8, A0A0D2T7P0, A0A0D2T9T0, A0A0D2TC51, A0A0D2TL27, A0A0D2TN97, A0A0D2TUW6, A0A0D2U366, A0A0D2UAD2, A0A0D2V4G5, A0A0D2V5L3, A0A0D2V5L6, A0A0D2VCA9, A0A0D2VF94, A0A0D2VFD0, A0A0D2VFQ7, A0A0D2VGZ2, A0A0D2W745 -> Glutathione metabolism
A0A0D2N1T1, A0A0D2N2X5, A0A0D2N758, A0A0D2N7I0, A0A0D2NU96, A0A0D2NW83, A0A0D2NZK4, A0A0D2P645, A0A0D2P855, A0A0D2P8T6, A0A0D2P902, A0A0D2PFU9, A0A0D2PUK8, A0A0D2QCS4, A0A0D2QGJ2, A0A0D2QIW4, A0A0D2QUN3, A0A0D2QYG6, A0A0D2R4J6, A0A0D2R883, A0A0D2R8R8, A0A0D2RE88, A0A0D2RLN6, A0A0D2RN70, A0A0D2RY37, A0A0D2S564, A0A0D2S6I7, A0A0D2S6X6, A0A0D2SCT4, A0A0D2SD30, A0A0D2SDZ5, A0A0D2SFK8, A0A0D2T7P0, A0A0D2T9T0, A0A0D2TC51, A0A0D2TN97, A0A0D2TUW6, A0A0D2U366, A0A0D2V4G5, A0A0D2V5L3, A0A0D2V5L6, A0A0D2VCA9, A0A0D2VF94, A0A0D2VFD0, A0A0D2VFQ7, A0A0D2VGZ2, A0A0D2W745 -> Glutathione metabolism
A0A0D2N1T1, A0A0D2N2X5, A0A0D2N758, A0A0D2N7I0, A0A0D2NU96, A0A0D2NW83, A0A0D2P645, A0A0D2P855, A0A0D2P8T6, A0A0D2P902, A0A0D2PFU9, A0A0D2PUK8, A0A0D2QCS4, A0A0D2QGJ2, A0A0D2QIW4, A0A0D2QUN3, A0A0D2QYG6, A0A0D2R4J6, A0A0D2R883, A0A0D2RE88, A0A0D2RLN6, A0A0D2RN70, A0A0D2RY37, A0A0D2S6I7, A0A0D2S6X6, A0A0D2SCT4, A0A0D2SD30, A0A0D2SDZ5, A0A0D2SFK8, A0A0D2T7P0, A0A0D2T9T0, A0A0D2TC51, A0A0D2TN97, A0A0D2TUW6, A0A0D2U366, A0A0D2V4G5, A0A0D2V5L3, A0A0D2V5L6, A0A0D2VCA9, A0A0D2VFD0, A0A0D2VFQ7, A0A0D2VGZ2 -> Glutathione metabolism
A0A0D2N1T1, A0A0D2N2X5, A0A0D2N758, A0A0D2NU96, A0A0D2NW83, A0A0D2P645, A0A0D2P855, A0A0D2P8T6, A0A0D2P902, A0A0D2PFU9, A0A0D2PUK8, A0A0D2QCS4, A0A0D2QGJ2, A0A0D2QIW4, A0A0D2QUN3, A0A0D2QYG6, A0A0D2R4J6, A0A0D2R883, A0A0D2RE88, A0A0D2RLN6, A0A0D2RN70, A0A0D2RY37, A0A0D2S6X6, A0A0D2SCT4, A0A0D2SD30, A0A0D2SDZ5, A0A0D2T7P0, A0A0D2T9T0, A0A0D2TC51, A0A0D2TN97, A0A0D2TUW6, A0A0D2V4G5, A0A0D2V5L3, A0A0D2VCA9, A0A0D2VFD0, A0A0D2VFQ7, A0A0D2VGZ2 -> Glutathione metabolism
A0A0D2N1T1, A0A0D2N2X5, A0A0D2N758, A0A0D2NU96, A0A0D2NW83, A0A0D2P855, A0A0D2P8T6, A0A0D2P902, A0A0D2PFU9, A0A0D2PUK8, A0A0D2QCS4, A0A0D2QGJ2, A0A0D2QIW4, A0A0D2QUN3, A0A0D2R4J6, A0A0D2R883, A0A0D2RE88, A0A0D2RLN6, A0A0D2RN70, A0A0D2RY37, A0A0D2S6X6, A0A0D2SCT4, A0A0D2SD30, A0A0D2SDZ5, A0A0D2T7P0, A0A0D2T9T0, A0A0D2TC51, A0A0D2TUW6, A0A0D2V4G5, A0A0D2VCA9, A0A0D2VFD0, A0A0D2VGZ2 -> Glutathione metabolism
A0A0D2N1T1, A0A0D2N2X5, A0A0D2N758, A0A0D2NU96, A0A0D2NW83, A0A0D2P8T6, A0A0D2P902, A0A0D2PFU9, A0A0D2PUK8, A0A0D2QCS4, A0A0D2QGJ2, A0A0D2QIW4, A0A0D2QUN3, A0A0D2R4J6, A0A0D2R883, A0A0D2RE88, A0A0D2RLN6, A0A0D2RN70, A0A0D2RY37, A0A0D2S6X6, A0A0D2SD30, A0A0D2SDZ5, A0A0D2T7P0, A0A0D2T9T0, A0A0D2TC51, A0A0D2TUW6, A0A0D2VCA9 -> Mixed, incl. Glutathione peroxidase, and Glutathione binding
